DNA replication in Sarcophilus harrisii

Class: Genetic information processing. Proteins placed by automatic annotation (unreviewed entries).

Member: ribonucleoside-diphosphate reductase (EC 1.17.4.1). Genes: RRM1 (G3WDV0)
  a 2'-deoxyribonucleoside 5'-diphosphate + [thioredoxin]-disulfide + H2O = a ribonucleoside 5'-diphosphate + [thioredoxin]-dithiol [RHEA:23252]
